Pathway: Cadherin signaling - Pelodiscus sinensis (Chinese soft-shelled turtle)
KEGG pathway pss04519
Organism: Pelodiscus sinensis (Chinese soft-shelled turtle) (Eukaryotes > Animals > Reptiles > Testudines)
Derived from the reference map by orthology, which does not show that the pathway is active here.

Interactions and regulation (reference wiring, genes placed by orthology)
The complex of WASF1 + ABI2 + 142830980 [C3ORF10] + NCKAP1L/NCKAP1 + CYFIP1/CYFIP2 activates ARPC5 group (ARPC5, ARPC5L, ARPC4, ARPC3, ARPC1A, ARPC1B, ACTR3B, ACTR3, ACTR2, ARPC2, 102461661 [ACTR2]).
ARPC5 group activates ACTB group (ACTB, ACTG1, ACTL8, 102458214 [ACTB_G1], 102458464 [ACTB_G1]).
WNT16 group (WNT16, WNT4, WNT1, WNT2B, WNT2, WNT3, WNT3A, WNT5A, WNT5B, WNT6, WNT7B, WNT7A, WNT8A, WNT11, WNT9A, WNT9B, 102455801 [WNT4], 102449564 [WNT11]) activates the complex of LRP5/LRP6 + FZD9 group (FZD9, FZD10, FZD2, FZD8, FZD5, FZD3, FZD1, FZD7, FZD4, FZD6).
The complex of LRP5/LRP6 + FZD9 group activates DVL2/DVL1/DVL3.
DVL2/DVL1/DVL3 inhibits the complex of GSK3B + AXIN1/AXIN2 + APC/APC2.
CDH2 group (CDH2, CDH4, CDH5, CDH7, CDH8, CDH10, CDH11, CDH12, CDH13, CDH16, CDH17, CDH20, CDH19, CDH26, CDH23, 102455385 [CDH1], 102455630 [CDH1], 102455872 [CDH1]) dissociates from CTNND1/CTNND2 and CTNNB1.
CTNND1/CTNND2 activates VAV2/VAV3/VAV1.
CTNND1/CTNND2 inhibits RHOA/102458580 [RHOA].
VAV2/VAV3/VAV1 activates CDC42 and RAC1/RAC2/RAC3.
RHOA/102458580 [RHOA] activates ROCK1/ROCK2.
ROCK1/ROCK2 indirectly activates CHUK/IKBKB/IKBKG.
CHUK/IKBKB/IKBKG phosphorylates NFKBIA.
NFKBIA dissociates from the complex of NFKB1 + RELA.
CTNNB1 indirectly activates CTNNB1.
CTNNB1 dissociates from CTNNA3/CTNNA1/CTNNA2.
CTNNB1 activates the complex of LEF1 group (LEF1, TCF7, TCF7L2, TCF7L1) + CREBBP/EP300.
CTNNA3/CTNNA1/CTNNA2 inhibits CHUK/IKBKB/IKBKG.
GSK3B inhibits CTNNB1 by phosphorylation.
The complex of 102444260 [PCDHA] + 102444450 [PCDHB]/106732815 [PCDHB] + 106731828 [PCDHGB]/112545398 [PCDHGB] inhibits PTK2B and PTK2.
PTK2B inhibits RAC1/RAC2/RAC3.
PTK2B inhibits GSK3B by phosphorylation.
RAC1/RAC2/RAC3 activates WASF1.
106731828 [PCDHGB]/112545398 [PCDHGB] inhibits CTNNB1.
AXIN1/AXIN2 activates the complex of GSK3B + APC/APC2 + CSNK1A1.
PPP1R1B inhibits PPP1CC group (PPP1CC, PPP1CA, PPP1CB, 102449920 [PPP1C]).
CDH2 group binds CTNNB1, JUP and CTNND1/CTNND2.
CDH2 group activates EGFR/ERBB2, FGFR1, MET, FLT4/KDR, IGF1R and PDGFRA/PDGFRB.
CTNND1/CTNND2 activates ARHGAP35.
ARHGAP35 inhibits RHOA/102458580 [RHOA].
JUP binds CTNNA3/CTNNA1/CTNNA2.
CTNNA3/CTNNA1/CTNNA2 binds LIMD1/WTIP, ACTB group and FMN1 group (FMN1, AFDN, LIMA1, TJP1, VCL, ACTN4, ACTN1).
CTNNA3/CTNNA1/CTNNA2 activates the complex of WWC1 + NF2/102457243 [NF2].
LIMD1/WTIP indirectly activates the complex of TEAD3/TEAD4/TEAD1 + YAP1/WWTR1.
LIMD1/WTIP inhibits the complex of LATS2/LATS1 + MOB1A/MOB1B.
The complex of LATS2/LATS1 + MOB1A/MOB1B inhibits the complex of TEAD3/TEAD4/TEAD1 + YAP1/WWTR1 by phosphorylation.
FMN1 group binds ACTB group.
CTNNB1 binds CTNNA3/CTNNA1/CTNNA2.
WWC1 activates the complex of LATS2/LATS1 + MOB1A/MOB1B.
NF2/102457243 [NF2] activates the complex of SAV1 + STK3.
The complex of SAV1 + STK3 activates LATS2/LATS1 by phosphorylation.
PCDH7 group (PCDH7, PCDH11X, PCDH9, PCDH20, 102460663 [PCDHD1]) inhibits PPP1CC group and CTNNB1.
PCDH19 group (PCDH19, PCDH8, PCDH12, PCDH18, PCDH10, PCDH17) indirectly activates the complex of GSK3B + APC/APC2 + CSNK1A1.
PCDH19 group activates TAOK1/TAOK3.
PCDH19 group binds CDH2/CDH11.
TAOK1/TAOK3 activates MAP2K3 by phosphorylation.
MAP2K3 activates MAPK14 group (MAPK14, MAPK13, MAPK11, MAPK12) by phosphorylation.
MAPK14 group activates the complex of CDH2 + PCDH19 group + TAOK1/TAOK3.
EGFR/ERBB2 indirectly activates RRAS2 group (RRAS2, RRAS, MRAS, HRAS, KRAS, NRAS, 102447251 [KRAS]).
RRAS2 group activates RAF1.
RAF1 activates MAP2K1/MAP2K2 by phosphorylation.
MAP2K1/MAP2K2 activates MAPK1/MAPK3 by phosphorylation.
PCDH19 group binds CDH2 and the complex of WASF1 + ABI2 + 142830980 [C3ORF10] + NCKAP1L/NCKAP1 + CYFIP1/CYFIP2.
The complex of WASF1 + ABI2 + 142830980 [C3ORF10] + NCKAP1L/NCKAP1 + CYFIP1/CYFIP2 activates ARPC5 group.
ACTB group indirectly activates CDH2 and GABRR3 group (GABRR3, GABRR2, GABRR1, GABRA2, GABRA4, GABRA5, GABRA1, GABRA3, GABRA6, GABRB2, GABRB1, GABRB3, GABRD, GABRE, GABRG1, GABRG3, GABRG2, GABRP, GABRQ).
PCDH19 group binds GABRR3 group.
ERBIN inhibits SHOC2.
SHOC2 activates RRAS2 group.
PKP1 inhibits the complex of YWHAB group (YWHAB, YWHAQ, YWHAZ, YWHAE, YWHAG, YWHAH) + YAP1/WWTR1.
PKP2 indirectly activates YAP1/WWTR1.
PCDH15/102462768 [PCDH15] binds CDH23.
CDH23 binds USH1C/USH1G.
USH1C/USH1G binds MYO1D group (MYO1D, MYO1F, MYO1E, MYO1H, MYO1B, MYO1C, MYO7A, 102461036 [MYO1]).
CDH23 binds PCDH15/102462768 [PCDH15].
PCDH15/102462768 [PCDH15] binds the complex of LHFPL2 group (LHFPL2, LHFPL4, LHFPL6, LHFPL1, LHFPL3, LHFPL5) + TMIE + TMC2 group (TMC2, TMC5, TMC7, TMC3, TMC1) + CIB2.
WNT16 group activates the complex of LRP5/LRP6 + FZD9 group.
The complex of LRP5/LRP6 + FZD9 group indirectly activates CTNNB1.
CTNNB1 activates the complex of LEF1 group + CREBBP/EP300.
The complex of DSG2/102451706 [DSG4] + DSC1/102449618 [DSC2] binds the complex of PKP3/PKP1/PKP2 + DSP + JUP.
The complex of DSG2/102451706 [DSG4] + DSC1/102449618 [DSC2] indirectly activates GJA1 and SCN1B group (SCN1B, SCN2B, SCN4B, 102452890 [SCN5A]).
The complex of PKP3/PKP1/PKP2 + DSP + JUP binds KRT18 group (KRT18, KRT20, KRT23, KRT8, KRT80, DES, VIM, 102451558 [KRT1], 102451791 [KRT1], 102452530 [KRT1], 102452790 [KRT1], 102453115 [KRT1], 102453370 [KRT1], 102453628 [KRT1], 102453866 [KRT1], 102454269 [KRT1], 102456176 [KRT1], 102456433 [KRT1], 102459866 [KRT2], 102460107 [KRT2], 102460346 [KRT2], 102461551 [KRT2], 102461793 [KRT2], 102462015 [KRT2], 102462266 [KRT2], 102462511 [KRT2], 102462751 [KRT2], 106731992 [KRT2]).
JUP inhibits CTNNB1.
FAT4 binds the complex of MPDZ + PALS1 and ATN1/RERE.
CELSR3/CELSR2/CELSR1 binds the complex of CELSR3/CELSR2/CELSR1 + VANGL2/VANGL1.
FAT3/FAT1/FAT2 binds ATN1/RERE, ABI2 group (ABI2, NCKAP1L, NCKAP1, CYFIP1, CYFIP2, WASF1, 142830980 [C3ORF10]) and EVL/ENAH.
VANGL2/VANGL1 activates PRICKLE2/PRICKLE1.
WNT5A group (WNT5A, WNT5B, WNT11, 102449564 [WNT11]) activates the complex of CELSR3/CELSR2/CELSR1 + FZD9 group.
The complex of CELSR3/CELSR2/CELSR1 + FZD9 group activates the complex of DVL2/DVL1/DVL3 + ANKRD6.
The complex of DVL2/DVL1/DVL3 + ANKRD6 activates DAAM2/DAAM1.
The complex of DVL2/DVL1/DVL3 + ANKRD6 indirectly activates RAC1/RAC2/RAC3.
DAAM2/DAAM1 dissociates from RHOA/102458580 [RHOA].
RHOA/102458580 [RHOA] indirectly activates MAPK9/MAPK8/MAPK10.
RAC1/RAC2/RAC3 indirectly activates MAPK9/MAPK8/MAPK10.

Genes
WNT2B (102443393): wingless-type MMTV integration site family, member 2 [K00182]
WNT2 (102448332): wingless-type MMTV integration site family, member 2 [K00182]
WNT3 (102444359): wingless-type MMTV integration site family, member 3 [K00312]
WNT3A (102455431): wingless-type MMTV integration site family, member 3 [K00312]
WNT4 (102450128): wingless-type MMTV integration site family, member 4 [K00408]
102455801: wingless-type MMTV integration site family, member 4 [K00408]
WNT5A (102449222): wingless-type MMTV integration site family, member 5 [K00444]
WNT5B (102462233): wingless-type MMTV integration site family, member 5 [K00444]
WNT6 (102457308): wingless-type MMTV integration site family, member 6 [K00445]
WNT7B (102450567): wingless-type MMTV integration site family, member 7 [K00572]
WNT7A (102452569): wingless-type MMTV integration site family, member 7 [K00572]
WNT8A (102454779): wingless-type MMTV integration site family, member 8 [K00714]
WNT9A (102452951): wingless-type MMTV integration site family, member 9 [K01064]
WNT9B (102459581): wingless-type MMTV integration site family, member 9 [K01064]
102449564: wingless-type MMTV integration site family, member 11 [K01384]
WNT11 (102453776): wingless-type MMTV integration site family, member 11 [K01384]
WNT16 (102452741): wingless-type MMTV integration site family, member 16 [K01558]
APC (102462387): LOW QUALITY PROTEIN: adenomatous polyposis coli protein [K02085]
APC2 (102463006): LOW QUALITY PROTEIN: adenomatous polyposis coli protein 2 [K02085]
CTNNB1 (102447607): catenin beta-1 [K02105]
AXIN1 (102453080): axin 1 [K02157]
FZD2 (102457388): frizzled 2 [K02235]
FZD3 (102456024): frizzled 3 [K02329]
DVL2 (102444255): segment polarity protein dishevelled [K02353]
DVL1 (102448187): segment polarity protein dishevelled [K02353]
DVL3 (102456265): segment polarity protein dishevelled [K02353]
FZD4 (102453130): frizzled 4 [K02354]
FZD8 (102450814): frizzled 5/8 [K02375]
FZD5 (102454316): frizzled 5/8 [K02375]
FZD6 (102455873): frizzled 6 [K02376]
FZD1 (102449813): frizzled 1/7 [K02432]
FZD7 (142830218): frizzled 1/7 [K02432]
NFKB1 (102457132): nuclear factor NF-kappa-B p105 subunit [K02580]
TCF7 (102446665): transcription factor 7 isoform X5 [K02620]
HRAS (102457627): GTPase HRas isoform X1 [K02833]
FZD9 (102454537): frizzled 9/10 [K02842]
FZD10 (102463578): frizzled 9/10 [K02842]
LRP5 (102448200): low-density lipoprotein receptor-related protein 5 [K03068]
LRP6 (102452873): low-density lipoprotein receptor-related protein 6 [K03068]
GSK3B (102461748): glycogen synthase kinase-3 beta isoform X1 [K03083; EC 2.7.11.26]
WNT1 (102450278): wingless-type MMTV integration site family, member 1 [K03209]
EGFR (102443405): epidermal growth factor receptor isoform X2 [K04361; EC 2.7.10.1]
FGFR1 (102461506): fibroblast growth factor receptor 1 isoform X1 [K04362; EC 2.7.10.1]
PDGFRA (102443708): platelet-derived growth factor receptor alpha [K04363; EC 2.7.10.1]
RAF1 (102458748): RAF proto-oncogene serine/threonine-protein kinase isoform X1 [K04366; EC 2.7.11.1]
MAP2K1 (102443595): dual specificity mitogen-activated protein kinase kinase 1 isoform X1 [K04368; EC 2.7.12.2]
MAP2K2 (102457075): dual specificity mitogen-activated protein kinase kinase 2 [K04369; EC 2.7.12.2]
MAPK1 (102453948): mitogen-activated protein kinase 1 [K04371; EC 2.7.11.24]
MAPK3 (142825561): mitogen-activated protein kinase 3 [K04371; EC 2.7.11.24]
AXIN2 (102451218): axin-2 isoform X3 [K04385]
RAC1 (102455188): ras-related C3 botulinum toxin substrate 1 [K04392]
CDC42 (102447391): cell division control protein 42 homolog isoform X1 [K04393]
STK3 (102463813): serine/threonine-protein kinase 3 isoform X1 [K04412]
TAOK1 (102447884): serine/threonine-protein kinase TAO1 [K04429; EC 2.7.11.1]
TAOK3 (102463908): serine/threonine-protein kinase TAO3 isoform X1 [K04429; EC 2.7.11.1]
MAP2K3 (102454019): dual specificity mitogen-activated protein kinase kinase 3 isoform X1 [K04432; EC 2.7.12.2]
MAPK9 (102453224): mitogen-activated protein kinase 9 isoform X1 [K04440; EC 2.7.11.24]
MAPK8 (102459702): mitogen-activated protein kinase 8 isoform X1 [K04440; EC 2.7.11.24]
MAPK10 (102460734): mitogen-activated protein kinase 10 isoform X1 [K04440; EC 2.7.11.24]
MAPK14 (102448785): mitogen-activated protein kinase 14 isoform X1 [K04441; EC 2.7.11.24]
MAPK13 (102455939): mitogen-activated protein kinase 13 isoform X1 [K04441; EC 2.7.11.24]
MAPK11 (102462429): mitogen-activated protein kinase 11 [K04441; EC 2.7.11.24]
MAPK12 (102462672): mitogen-activated protein kinase 12 isoform X1 [K04441; EC 2.7.11.24]
CHUK (102454064): inhibitor of nuclear factor kappa-B kinase subunit alpha [K04467; EC 2.7.11.10]
TCF7L1 (102456229): transcription factor 7-like 1 [K04490]
TCF7L2 (102459521): transcription factor 7-like 2 isoform X3 [K04491]
LEF1 (102456780): lymphoid enhancer-binding factor 1 [K04492]
CREBBP (102447947): LOW QUALITY PROTEIN: CREB-binding protein [K04498; EC 2.3.1.48]
EP300 (102451352): histone acetyltransferase p300 isoform X8 [K04498; EC 2.3.1.48]
PSEN1 (102445249): presenilin 1 [K04505; EC 3.4.23.-]
VANGL2 (102448973): vang-like [K04510]
VANGL1 (102458792): vang-like [K04510]
PRICKLE2 (102459830): prickle [K04511]
PRICKLE1 (102463571): prickle [K04511]
DAAM2 (102455748): disheveled-associated activator of morphogenesis 2 isoform X1 [K04512]
DAAM1 (102461920): disheveled-associated activator of morphogenesis 1 isoform X1 [K04512]
RHOA (102443561): transforming protein RhoA isoform X1 [K04513]
102458580: ras-like GTP-binding protein rhoA isoform X1 [K04513]
ROCK1 (102463968): rho-associated protein kinase 1 isoform X3 [K04514; EC 2.7.11.39]
PSEN2 (102444598): presenilin 2 [K04522; EC 3.4.23.-]
CELSR1 (102461542): cadherin EGF LAG seven-pass G-type receptor 1 [K04600]
CELSR2 (102448019): cadherin EGF LAG seven-pass G-type receptor 2 [K04601]
CELSR3 (102452252): cadherin EGF LAG seven-pass G-type receptor 3 [K04602]
NFKBIA (102460666): NF-kappa-B inhibitor alpha [K04734]
RELA (102457804): transcription factor p65 isoform X1 [K04735]
102452890: voltage-gated sodium channel type V alpha [K04838]
SCN1B (102452062): voltage-gated sodium channel type I beta [K04845]
SCN2B (102450025): voltage-gated sodium channel type II beta [K04846]
SCN4B (102450717): voltage-gated sodium channel type IV beta [K04848]
ERBB2 (102457099): receptor tyrosine-protein kinase erbB-2 [K05083; EC 2.7.10.1]
IGF1R (102455576): insulin-like growth factor 1 receptor [K05087; EC 2.7.10.1]
PDGFRB (102460895): platelet-derived growth factor receptor beta isoform X2 [K05089; EC 2.7.10.1]
FLT4 (102459372): vascular endothelial growth factor receptor 3 isoform X1 [K05097; EC 2.7.10.1]
KDR (102451309): vascular endothelial growth factor receptor 2 isoform X1 [K05098; EC 2.7.10.1]
MET (102447079): hepatocyte growth factor receptor isoform X1 [K05099; EC 2.7.10.1]
RYK (102455394): tyrosine-protein kinase RYK isoform X1 [K05128; EC 2.7.10.1]
GABRA2 (102445366): gamma-aminobutyric acid receptor subunit alpha [K05175]
GABRA4 (102445767): gamma-aminobutyric acid receptor subunit alpha [K05175]
GABRA5 (102453724): gamma-aminobutyric acid receptor subunit alpha [K05175]
GABRA1 (102455664): gamma-aminobutyric acid receptor subunit alpha [K05175]
GABRA3 (102456341): gamma-aminobutyric acid receptor subunit alpha [K05175]
GABRA6 (102456499): gamma-aminobutyric acid receptor subunit alpha [K05175]
GABRB2 (102445043): gamma-aminobutyric acid receptor subunit beta [K05181]
GABRB1 (102448609): gamma-aminobutyric acid receptor subunit beta [K05181]
GABRB3 (102453963): gamma-aminobutyric acid receptor subunit beta [K05181]
GABRD (102462900): gamma-aminobutyric acid receptor subunit delta [K05184]
GABRE (102455925): gamma-aminobutyric acid receptor subunit epsilon [K05185]
GABRG1 (102448375): gamma-aminobutyric acid receptor subunit gamma [K05186]
GABRG3 (102454358): gamma-aminobutyric acid receptor subunit gamma [K05186]
GABRG2 (102455906): gamma-aminobutyric acid receptor subunit gamma [K05186]
GABRP (102462261): gamma-aminobutyric acid receptor subunit pi [K05189]
GABRR3 (102447835): gamma-aminobutyric acid receptor subunit rho [K05190]
GABRR2 (102452429): gamma-aminobutyric acid receptor subunit rho [K05190]
GABRR1 (102452677): gamma-aminobutyric acid receptor subunit rho [K05190]
GABRQ (102456761): gamma-aminobutyric acid receptor subunit theta [K05192]
ATN1 (102450875): atrophin-1 (dentatorubral-pallidoluysian atrophy protein) [K05626]
RERE (102450422): LOW QUALITY PROTEIN: arginine-glutamic acid dipeptide repeats protein [K05628]
102455385: cadherin-1-like [K05689]
102455630: LOW QUALITY PROTEIN: B-cadherin-like [K05689]
102455872: cadherin-1 [K05689]
CTNND1 (102456495): catenin (cadherin-associated protein), delta 1 [K05690]
CTNNA3 (102455684): catenin alpha [K05691]
CTNNA1 (102460894): catenin alpha [K05691]
CTNNA2 (102462929): catenin alpha [K05691]
ACTB (102451064): actin, cytoplasmic 1 [K05692]
ACTG1 (102453465): actin, cytoplasmic 2 [K05692]
ACTL8 (102457924): LOW QUALITY PROTEIN: actin-like protein 8 [K05692]
102458214: actin, cytoplasmic type 5 isoform X2 [K05692]
102458464: actin, cytoplasmic type 5 [K05692]
ACTN4 (102451042): alpha-actinin-4 isoform X1 [K05699]
ACTN1 (102453609): alpha-actinin-1 isoform X3 [K05699]
VCL (102456647): LOW QUALITY PROTEIN: vinculin [K05700]
TJP1 (102444512): tight junction protein ZO-1 isoform X5 [K05701]
AFDN (102454221): afadin [K05702]
PTK2 (102453077): focal adhesion kinase 1 isoform X3 [K05725; EC 2.7.10.2]
VAV2 (102445163): guanine nucleotide exchange factor VAV [K05730]
VAV3 (102458824): guanine nucleotide exchange factor VAV [K05730]
VAV1 (102462291): guanine nucleotide exchange factor VAV [K05730]
ARHGAP35 (102456198): rho GTPase-activating protein 35 [K05732]
ENAH (102454611): enabled [K05746]
CYFIP1 (102451389): cytoplasmic FMR1-interacting protein 1 isoform X2 [K05749]
CYFIP2 (102459535): cytoplasmic FMR1-interacting protein 2 [K05749]
NCKAP1L (102445681): nck-associated protein 1-like [K05750]
NCKAP1 (102454882): nck-associated protein 1 isoform X1 [K05750]
ABI2 (102460055): abl interactor 2 [K05751]
142830980: chromosome 3 open reading frame 10 [K05752]
WASF1 (102459711): WAS protein family, member 1 [K05753]
ARPC5 (102451910): actin-related protein 2/3 complex subunit 5 [K05754]
ARPC5L (102458962): actin-related protein 2/3 complex subunit 5-like protein [K05754]
ARPC4 (102451927): actin-related protein 2/3 complex subunit 4 [K05755]
ARPC3 (102461123): actin-related protein 2/3 complex subunit 3 [K05756]
ARPC1A (102452345): actin-related protein 2/3 complex subunit 1A [K05757]
ARPC1B (102452779): LOW QUALITY PROTEIN: actin-related protein 2/3 complex subunit 1B [K05757]
ARPC2 (102451951): LOW QUALITY PROTEIN: actin-related protein 2/3 complex subunit 2 [K05758]
PTK2B (102461932): protein-tyrosine kinase 2-beta isoform X1 [K05871; EC 2.7.10.2]
PALS1 (102448047): MAGUK p55 subfamily member 5 [K06091]
MPDZ (102449667): multiple PDZ domain protein [K06095]
PSENEN (102447817): presenilin enhancer 2 [K06170]
NCSTN (102458721): nicastrin [K06171]
APH1A (102461392): gamma-secretase subunit APH-1 [K06172]
102463836: gamma-secretase subunit APH-1 [K06172]
102449920: serine/threonine-protein phosphatase PP1-gamma catalytic subunit B [K06269; EC 3.1.3.16]
PPP1CC (102450584): serine/threonine-protein phosphatase PP1-gamma catalytic subunit [K06269; EC 3.1.3.16]
PPP1CA (102463695): serine/threonine-protein phosphatase PP1-alpha catalytic subunit [K06269; EC 3.1.3.16]
PPP1CB (102463789): serine/threonine-protein phosphatase PP1-beta catalytic subunit isoform X1 [K06269; EC 3.1.3.16]
CDH5 (102452586): cadherin 5, type 2, VE-cadherin [K06533]
YWHAE (102463568): 14-3-3 protein epsilon isoform X1 [K06630]
MOB1A (102453524): MOB kinase activator 1 [K06685]
MOB1B (102461278): MOB kinase activator 1 [K06685]
ADAM10 (102444574): disintegrin and metalloproteinase domain-containing protein 10 isoform X1 [K06704; EC 3.4.24.81]
102461827: disintegrin and metalloproteinase domain-containing protein 10-like [K06704; EC 3.4.24.81]
CDH2 (102446135): cadherin-2 isoform X2 [K06736]
CDH4 (102457887): cadherin 4, type 1, R-cadherin [K06797]
CDH7 (102446679): cadherin 7, type 2 [K06799]
CDH8 (102453014): cadherin 8, type 2 [K06800]
CDH10 (102461263): cadherin 10, type 2, T2-cadherin [K06802]
CDH11 (102452001): cadherin 11, type 2, OB-cadherin [K06803]
CDH12 (102460875): cadherin 12, type 2, N-cadherin 2 [K06804]
CDH19 (102446113): cadherin 19, type 2 [K06806]
CDH20 (102462834): cadherin 20, type 2 [K06807]
CDH13 (102453252): cadherin-13 isoform X1 [K06808]
CDH16 (102455745): cadherin 16, KSP-cadherin [K06810]
CDH17 (102452771): cadherin 17, LI cadherin [K06811]
CDH23 (102445964): cadherin-23 isoform X1 [K06813]
IKBKB (102454676): inhibitor of nuclear factor kappa-B kinase subunit beta [K07209; EC 2.7.11.10]
IKBKG (102445093): NF-kappa-B essential modulator isoform X1 [K07210]
GJA1 (102461824): gap junction alpha-1 protein [K07372]
DSG2 (102455766): desmoglein 2 [K07597]
102451706: desmoglein 4 [K07599]
DSC1 (102447430): desmocollin-1 isoform X1 [K07601]
102449618: desmocollin-1 isoform X1 [K07601]
102451558: keratin, type I cytoskeletal 24 isoform X1 [K07604]
102451791: keratin, type I cytoskeletal 12 [K07604]
KRT18 (102451887): keratin, type I cytoskeletal 18 [K07604]
KRT20 (102452037): keratin, type I cytoskeletal 20 [K07604]
KRT23 (102452284): keratin, type I cytoskeletal 23 [K07604]
102452530: keratin, type I cytoskeletal 15 [K07604]
102452790: keratin, type I cytoskeletal 19-like [K07604]
102453115: keratin, type I cytoskeletal 19 [K07604]
102453370: keratin, type I cytoskeletal 13 [K07604]
102453628: keratin, type I cytoskeletal 19-like [K07604]
102453866: keratin, type I cytoskeletal 14-like [K07604]
102454269: keratin, type I cytoskeletal 14-like [K07604]
102456176: keratin, type I cytoskeletal 19-like [K07604]
102456433: keratin, type I cytoskeletal 47 kDa-like [K07604]
KRT8 (102450473): keratin, type II cytoskeletal 8 [K07605]
102459866: keratin, type II cytoskeletal 6A [K07605]
102460107: keratin, type II cytoskeletal cochleal-like [K07605]
102460346: keratin, type II cytoskeletal cochleal-like [K07605]
102461551: keratin, type II cytoskeletal 8-like [K07605]
102461793: keratin, type II cytoskeletal 3 [K07605]
102462015: keratin, type II cytoskeletal-like [K07605]
102462266: keratin, type II cytoskeletal cochleal [K07605]
102462511: keratin, type II cytoskeletal 5-like [K07605]
102462751: keratin, type II cytoskeletal 5-like [K07605]
KRT80 (102462996): keratin, type II cytoskeletal 80-like [K07605]
106731992: keratin, type II cytoskeletal 5-like [K07605]
VIM (102455714): vimentin [K07606]
DES (142825638): desmin [K07610]
102447251: LOW QUALITY PROTEIN: GTPase KRas-like [K07827]
KRAS (102450646): GTPase KRas isoform X4 [K07827]
NRAS (102447991): GTPase NRas [K07828]
RRAS2 (102448013): ras-related protein R-Ras2 [K07830]
RRAS (106731841): ras-related protein R-Ras isoform X1 [K07830]
MRAS (102449741): ras-related protein M-Ras [K07831]
RAC2 (102457520): ras-related C3 botulinum toxin substrate 2 [K07860]
RAC3 (102455375): ras-related C3 botulinum toxin substrate 3 isoform X2 [K07861]
LATS2 (102445296): serine/threonine-protein kinase LATS2 [K08791; EC 2.7.11.1]
LATS1 (102452710): serine/threonine-protein kinase LATS1 isoform X1 [K08791; EC 2.7.11.1]
CSNK1A1 (102451958): casein kinase I isoform X1 [K08957; EC 2.7.11.1]
TEAD3 (102453222): transcriptional enhancer factor TEF-5 isoform X1 [K09448]
TEAD4 (102458281): transcriptional enhancer factor TEF-3 isoform X1 [K09448]
TEAD1 (102459543): transcriptional enhancer factor TEF-1 isoform X1 [K09448]
JUP (102456680): LOW QUALITY PROTEIN: junction plakoglobin [K10056]
MYO1D (102444167): LOW QUALITY PROTEIN: unconventional myosin-Id [K10356]
MYO1F (102448731): unconventional myosin-If [K10356]
MYO1E (102455620): unconventional myosin-Ie [K10356]
102461036: unconventional myosin-Ie-like [K10356]
MYO1H (102462607): unconventional myosin-Ih [K10356]
MYO1B (102463545): unconventional myosin-Ib isoform X1 [K10356]
MYO1C (102463823): unconventional myosin-Ic isoform X1 [K10356]
MYO7A (102461293): LOW QUALITY PROTEIN: unconventional myosin-VIIa [K10359]
FMN1 (102454083): formin 1 [K10367]
DSP (102448947): desmoplakin isoform X1 [K10381]
PKP1 (102457252): plakophilin 1 [K10387]
PKP2 (102453372): plakophilin 2 [K12642]
ERBIN (102454794): erbb2-interacting protein [K12796]
PPP1R1B (102456367): protein phosphatase 1 regulatory subunit 1B [K15494]
YWHAB (102453531): 14-3-3 protein beta/alpha [K16197]
YWHAQ (102453826): 14-3-3 protein theta [K16197]
YWHAZ (102459558): 14-3-3 protein zeta/delta isoform X2 [K16197]
YWHAG (102450691): 14-3-3 protein gamma [K16198]
YWHAH (102462680): 14-3-3 protein eta isoform X1 [K16198]
102444260: protocadherin alpha-C1 isoform X1 [K16493]
102444450: LOW QUALITY PROTEIN: protocadherin beta-16-like [K16494]
106732815: protocadherin beta-16-like isoform X1 [K16494]
106731828: protocadherin gamma-B5-like [K16496]
112545398: protocadherin gamma-B5-like [K16496]
PCDH7 (102449352): protocadherin delta 1 [K16498]
PCDH11X (102458490): protocadherin delta 1 [K16498]
102460663: protocadherin delta 1 [K16498]
PCDH9 (102460882): protocadherin delta 1 [K16498]
PCDH20 (102461271): protocadherin delta 1 [K16498]
PCDH19 (102447476): protocadherin 12/17/18, delta 2 [K16499, K28837]
PCDH8 (102449209): protocadherin 12/17/18, delta 2 [K16499]
PCDH12 (102450160): protocadherin 12/17/18, delta 2 [K16499]
PCDH18 (102450876): protocadherin 12/17/18, delta 2 [K16499]
PCDH10 (102456204): protocadherin 12/17/18, delta 2 [K16499]
PCDH17 (102456703): protocadherin 12/17/18, delta 2 [K16499]
PCDH15 (102443734): protocadherin-15 [K16500]
102462768: uncharacterized protein LOC102462768 [K16500]
FAT3 (102443620): protocadherin Fat 3 isoform X1 [K16506]
FAT1 (102454159): protocadherin Fat 1 isoform X1 [K16506]
FAT2 (102457856): protocadherin Fat 2 [K16506]
FAT4 (102463581): protocadherin Fat 4 [K16669]
LIMD1 (102452938): LIM domain-containing protein 1 isoform X1 [K16682]
WTIP (102457297): Wilms tumor protein 1-interacting protein isoform X1 [K16682]
102457243: merlin [K16684]
NF2 (102459490): merlin [K16684]
WWC1 (102463616): protein KIBRA [K16685]
SAV1 (102456522): scaffold protein salvador [K16686]
YAP1 (102449321): transcriptional coactivator YAP1 [K16687]
WWTR1 (102459138): WW domain-containing transcription regulator protein 1 [K16820]
ACTR2 (102445782): actin-related protein 2 isoform X1 [K17260]
102461661: actin-related protein 2-B-like [K17260]
ROCK2 (102457091): rho-associated protein kinase 2 isoform X2 [K17388; EC 2.7.11.39]
ACTR3B (102444473): actin-related protein 3B isoform X1 [K18584]
ACTR3 (102449984): actin-related protein 3 [K18584]
SHOC2 (102463940): leucine-rich repeat protein SHOC2 [K19613]
ANKRD6 (102450983): ankyrin repeat domain-containing protein 6 isoform X1 [K21435]
USH1C (102454095): harmonin isoform X3 [K21877]
USH1G (142818170): pre-mRNA splicing regulator USH1G isoform X1 [K21878]
TMC2 (102448646): transmembrane channel-like protein 2 [K21988]
TMC5 (102449203): transmembrane channel-like protein 5 isoform X1 [K21988]
TMC7 (102449443): transmembrane channel-like protein 7 isoform X1 [K21988]
TMC3 (102451007): LOW QUALITY PROTEIN: transmembrane channel-like protein 3 [K21988]
TMC1 (102453221): transmembrane channel-like protein 1 [K21988]
CDH26 (102457633): cadherin 26 [K22658]
LIMA1 (102452415): LIM domain and actin-binding protein 1 [K23026]
EVL (102451112): Ena/VASP-like protein [K23487]
CTNND2 (102458517): catenin delta-2 [K23491]
CIB2 (102452118): calcium and integrin-binding family member 2 [K23837]
LHFPL2 (102443653): LHFPL tetraspan subfamily member 2 protein [K23893]
LHFPL4 (102447643): LHFPL tetraspan subfamily member 4 protein [K23893]
LHFPL6 (102450262): LHFPL tetraspan subfamily member 6 protein isoform X1 [K23893]
LHFPL1 (102453794): LHFPL tetraspan subfamily member 1 protein [K23893]
LHFPL3 (102454112): LHFPL tetraspan subfamily member 3 protein [K23893]
LHFPL5 (102455208): LHFPL tetraspan subfamily member 5 protein [K23893]
TMIE (102462936): transmembrane inner ear expressed protein [K23907]
PKP3 (102451210): plakophilin 3 [K28841]
